Target: Klc1
Organism: Rattus norvegicus (translated from human by orthology)
Identifier: A0A8I5ZN87

Regulation collected from pathway and interaction resources:
Prkaa2 acts on Klc1 [dbPTM; PMID 18669648, 20074060]
Prkab1 (5'-AMP-activated protein kinase subunit beta-1) acts on Klc1 [dbPTM; PMID 18669648, 20074060]
Mapk1 inhibits Klc1 [SIGNOR, iPTMnet; PMID 21385839]
Mapk3 (Mitogen-activated protein kinase 3) inhibits Klc1 [SIGNOR, iPTMnet; PMID 21385839]
Prkaa1 (5'-AMP-activated protein kinase catalytic subunit alpha-1) acts on Klc1 [HPRD, PhosphoSite, iPTMnet, phosphoELM; PMID 20074060]
Spag9 inhibits Klc1 [HPRD, Wang; PMID 15987681]
Signalling regulators without a cited paper, each inhibits Klc1: A0A096MKI6, A0A8I6A0T5, A0A8I6AIV4, Arf6, Dctn1, Dctn2, Dctn3, Dctn4, Dctn6, Fgf10, Ints12 [Wang]
Binding partners, no direction known: App [BioGRID, HPRD; PMID 11144355, 17332754]; Bnip2 [ELM, HuRI, InnateDB; PMID 19861499, 25472445, 25416956]; Klc2 [HINT, HPRD; PMID 26496610, 33961781, 35271311, 17332754]; Lrsam1 [HPRD, SPIKE; PMID 16169070, 16713569]; Mapk8ip1 [CA1, Cui2007, HPRD, InnateDB, Wang; PMID 11238452, 11907332, 12893827, 19491104]; Ywhab [DOMINO, HINT, HPRD, IntAct, SPIKE; PMID 15324660, 17353931, 33961781, 35271311, 36931259, 17145710]; Ywhag [HINT, IntAct, SPIKE; PMID 17353931, 33961781, 35271311, 36931259, 17145710]; Ywhaz [HINT, IntAct, SPIKE; PMID 17353931, 33961781, 35271311, 36931259, 17145710]